A KEGG organism pathway
Organism: Candidatus Nitrosacidococcus tergens (Prokaryotes > Bacteria > other Gammaproteobacteria > Nitrosacidococcus)
Genes are placed on KEGG's reference pathway by orthology. The organism may not use every step.
Only part of this genome's gene assignments is listed here.

## Reaction sequence 1
Step 1: 3-Phospho-D-glycerate <=> 3-Phosphonooxypyruvate. 3-Phospho-D-glycerate + NAD+ <=> 3-Phosphonooxypyruvate + NADH + H+ (R01513, EC 1.1.1.95). Catalysed by D-3-phosphoglycerate dehydrogenase / 2-oxoglutarate reductase: serA (NSCAC_0879).
Step 2: 3-Phosphonooxypyruvate <=> O-Phospho-L-serine. O-Phospho-L-serine + 2-Oxoglutarate <=> 3-Phosphonooxypyruvate + L-Glutamate (R04173, EC 2.6.1.52). Catalysed by phosphoserine aminotransferase: serC (NSCAC_0878).
Step 3: O-Phospho-L-serine => L-Serine. O-Phospho-L-serine + H2O <=> L-Serine + Orthophosphate (R00582, EC 3.1.3.3). Catalysed by phosphoserine phosphatase: serB (NSCAC_1281).

## Reaction sequence 2
Step 1: Glycine + Lipoylprotein <=> [Protein]-S8-aminomethyldihydrolipoyllysine + CO2 (R03425, EC 1.4.4.2). Catalysed by glycine cleavage system P protein (glycine dehydrogenase) subunit 1: gcvPA (NSCAC_1115); glycine cleavage system P protein (glycine dehydrogenase) subunit 2: gcvPB (NSCAC_0252).
Step 2: [Protein]-S8-aminomethyldihydrolipoyllysine + Tetrahydrofolate <=> Dihydrolipoylprotein + 5,10-Methylenetetrahydrofolate + Ammonia (R04125, EC 2.1.2.10). Catalysed by glycine cleavage system T protein (aminomethyltransferase): gcvT (NSCAC_1757).
Step 3: Dihydrolipoylprotein => Lipoylprotein. Dihydrolipoylprotein + NAD+ <=> Lipoylprotein + NADH + H+ (R03815, EC 1.8.1.4). Catalysed by dihydrolipoyl dehydrogenase: lpdA (NSCAC_0545).
Step 4: From the substrate of step 2: Glycine + Tetrahydrofolate => Ammonia + 5,10-Methylenetetrahydrofolate. Glycine + Tetrahydrofolate + NAD+ <=> 5,10-Methylenetetrahydrofolate + Ammonia + CO2 + NADH + H+ (R01221, EC 1.4.1.27). Catalysed by glycine cleavage system P protein (glycine dehydrogenase) subunit 1: gcvPA; glycine cleavage system P protein (glycine dehydrogenase) subunit 2: gcvPB; dihydrolipoyl dehydrogenase: lpdA; glycine cleavage system T protein (aminomethyltransferase): gcvT; glycine cleavage system H protein: gcvH (NSCAC_1116).

## Reaction sequence 3 (genes listed for only part of it)
Step 1: L-Aspartate => 4-Phospho-L-aspartate. ATP + L-Aspartate <=> ADP + 4-Phospho-L-aspartate (R00480, EC 2.7.2.4). Catalysed by aspartate kinase: lysC (NSCAC_1101).
Step 2: 4-Phospho-L-aspartate => L-Aspartate 4-semialdehyde. L-Aspartate 4-semialdehyde + Orthophosphate + NADP+ <=> 4-Phospho-L-aspartate + NADPH + H+ (R02291, EC 1.2.1.11). Catalysed by aspartate-semialdehyde dehydrogenase: asd (NSCAC_1076).
Step 3: L-Aspartate 4-semialdehyde <=> L-Homoserine. L-Homoserine + NAD+ <=> L-Aspartate 4-semialdehyde + NADH + H+ (R01773, EC 1.1.1.3). Catalysed by homoserine dehydrogenase: hom (NSCAC_1243). Alternatively: L-Homoserine + NADP+ <=> L-Aspartate 4-semialdehyde + NADPH + H+ (R01775, EC 1.1.1.3). Catalysed by homoserine dehydrogenase: hom.
Step 4: L-Homoserine => O-Phospho-L-homoserine. Reaction R01771.
Step 5: O-Phospho-L-homoserine => L-Threonine. O-Phospho-L-homoserine + H2O <=> L-Threonine + Orthophosphate (R01466, EC 4.2.3.1). Catalysed by threonine synthase: thrC (NSCAC_1242).

## Further reactions
- Glycine <=> L-Serine. 5,10-Methylenetetrahydrofolate + Glycine + H2O <=> Tetrahydrofolate + L-Serine (R00945, EC 2.1.2.1). Catalysed by glycine hydroxymethyltransferase: glyA (NSCAC_0423).
- L-Serine => Pyruvate. L-Serine <=> Pyruvate + Ammonia (R00220, EC 4.3.1.19). Catalysed by threonine dehydratase: CHA1 (NSCAC_1519).
- Glycine <=> Glyoxylate. Glycine + 2-Oxoglutarate <=> Glyoxylate + L-Glutamate (R00372, EC 2.6.1.44). Catalysed by alanine-glyoxylate transaminase / serine-glyoxylate transaminase / serine-pyruvate transaminase: NSCAC_0568.
- L-Threonine => 2-Oxobutanoate. L-Threonine <=> 2-Oxobutanoate + Ammonia (R00996, EC 4.3.1.19). Catalysed by threonine dehydratase: CHA1.
- L-Serine <=> Hydroxypyruvate. L-Serine + Pyruvate <=> Hydroxypyruvate + L-Alanine (R00585, EC 2.6.1.51). Catalysed by alanine-glyoxylate transaminase / serine-glyoxylate transaminase / serine-pyruvate transaminase: NSCAC_0568.
- L-Serine <=> Glycine. L-Serine + Glyoxylate <=> Hydroxypyruvate + Glycine (R00588, EC 2.6.1.45). Catalysed by alanine-glyoxylate transaminase / serine-glyoxylate transaminase / serine-pyruvate transaminase: NSCAC_0568.
- L-Serine => L-Tryptophan. L-Serine + Indoleglycerol phosphate <=> L-Tryptophan + D-Glyceraldehyde 3-phosphate + H2O (R02722, EC 4.2.1.20). Catalysed by tryptophan synthase alpha chain: trpA (NSCAC_1067); tryptophan synthase beta chain: trpB (NSCAC_1068).
- D-Glycerate <=> Hydroxypyruvate. D-Glycerate + NAD+ <=> Hydroxypyruvate + NADH + H+ (R01388, EC 1.1.1.29). Catalysed by glycerate dehydrogenase: hprA (NSCAC_0419).
- D-Glycerate => 3-Phospho-D-glycerate. ATP + D-Glycerate <=> ADP + 3-Phospho-D-glycerate (R01514, EC 2.7.1.31). Catalysed by D-glycerate 3-kinase: GLYK (NSCAC_0567).
- 2-Phospho-D-glycerate <=> 3-Phospho-D-glycerate (R01518, EC 5.4.2.11). Catalysed by 2,3-bisphosphoglycerate-dependent phosphoglycerate mutase: gpmA (NSCAC_0704).

This pathway is Glycine, serine and threonine metabolism - Candidatus Nitrosacidococcus tergens.
KEGG pathway ntg00260
Class: Metabolism > Amino acid metabolism

## Modules complete in this genome
- Serine biosynthesis, glycerate-3P => serine (M00020)
- Glycine cleavage system (M00621)
